A KEGG organism pathway
Organism: Zootermopsis nevadensis (dampwood termite) (Eukaryotes > Animals > Insects > other Insecta)
Projected from a reference pathway through KEGG orthologs, so not all of it need apply to this organism.

Reactions:
Retinoate => all-trans-Retinoyl-beta-glucuronide. Retinoate + UDP-glucuronate <=> all-trans-Retinoyl-beta-glucuronide + UDP (R02902, EC 2.4.1.17). Catalysed by glucuronosyltransferase: 110829084, 110829089, 110828730, 110828731, 110828732, 110828733, 110828736, 110828749, 110838720, 110826506, 110836234, 110840274, 110840275, 110841222.
11-cis-Retinol => 11-cis-Retinyl palmitate. Palmitoyl-CoA + 11-cis-Retinol <=> CoA + 11-cis-Retinyl palmitate (R08381, EC 2.3.1.76). Catalysed by diacylglycerol O-acyltransferase 1: 110841191, mdy (110828835).
9-cis-Retinol <=> 9-cis-Retinal. 9-cis-Retinol + NADP+ <=> 9-cis-Retinal + NADPH + H+ (R08383, EC 1.1.1.-). Catalysed by dehydrogenase/reductase SDR family member 4: Dhrs4 (110837349); retinol dehydrogenase 12: 110839869, 110839882, 110833378, 110835668, 110839626, 110834190, 110834193, 110836709, 110836719.
Retinol <=> Retinal. Retinol + NAD+ <=> Retinal + NADH + H+ (R02124, EC 1.1.1.1, 1.1.1.105). Catalysed by S-(hydroxymethyl)glutathione dehydrogenase / alcohol dehydrogenase: Fdh (110834779); all-trans-retinol dehydrogenase (NAD+): 110836285, Ldsdh1 (110836291).
Retinol => Retinyl ester. Acyl-CoA + Retinol <=> CoA + Retinyl ester (R02366, EC 2.3.1.76). Catalysed by diacylglycerol O-acyltransferase 1: 110841191, mdy.
Retinol <=> Retinyl palmitate. Palmitoyl-CoA + Retinol <=> CoA + Retinyl palmitate (R02367, EC 2.3.1.76). Catalysed by diacylglycerol O-acyltransferase 1: 110841191, mdy.
Retinol <=> Retinal. Retinol + NADP+ <=> Retinal + NADPH + H+ (R08379, EC 1.1.1.300). Catalysed by dehydrogenase/reductase SDR family member 4: Dhrs4; retinol dehydrogenase 12: 110839869, 110839882, 110833378, 110835668, 110839626, 110834190, 110834193, 110836709, 110836719.

The pathway described above: Retinol metabolism - Zootermopsis nevadensis (dampwood termite)
KEGG pathway zne00830
Class: Metabolism > Metabolism of cofactors and vitamins
